# Amino acid metabolism > biosynthesis > serine family > glycine > serine hydroxymethyltransferase (SHM)

Organism: Sequoiadendron giganteum
Source: MapMan bin assignment (PLAZA 5.0)

Genes assigned to this bin (2):
- SEGI_00104
- SEGI_00236

Identifier: 4.1.4.3.1
Parent bin: Amino acid metabolism > biosynthesis > serine family > glycine
